Propanoate metabolism in Streptococcus gallolyticus subsp gallolyticus ATCC BAA 2069
Subsystem of AGORA2 Streptococcus gallolyticus subsp gallolyticus ATCC BAA 2069, a genome-scale metabolic model of Streptococcus gallolyticus subsp gallolyticus ATCC BAA 2069, version 2.01. It holds 10 reactions and 19 genes.

1. 2-Hydroxybutyrate:NAD+ Oxidoreductase (2HBO), EC 1.1.1.27
   2-Hydroxybutyrate + NAD+ <=> 2-Oxobutanoate + H+ + NADH  (cytosol)
   Genes: FOC63_RS09955 or SGGBAA2069_RS10160 or WP_012962118.1 or WP_012962527.1 or SGGBAA2069_RS06985 or SGGBAA2069_RS05865

2. 2-Oxobutanoate formate lyase (OBTFL), EC 2.3.1.54
   2-Oxobutanoate + CoA => Formate + Propanoyl-CoA  (cytosol)
   Genes: SGGBAA2069_RS09735

3. Propanoyl-CoA:acetyl-CoA C-acyltransferase (PPCOACAT)
   choloyl-CoA(4-) + Propanoyl-CoA <=> 3alpha,7alpha,12alpha-trihydroxy-24-oxo-5beta-cholestan-26-oyl-CoA(4-) + CoA  (cytosol)
   Genes: FOC63_RS09790

4. Phosphate acetyltransferase (PTA2), EC 2.3.1.8
   phosphate + Propanoyl-CoA => CoA + Propanoyl phosphate  (cytosol)
   Genes: SGGBAA2069_RS05265 or pta

5. Propionate kinase (PPAKr), EC 2.7.2.1
   ADP + Propanoyl phosphate <=> ATP + Propionate  (cytosol)
   Genes: SGGBAA2069_RS00795 or FOC63_RS04630

6. S 2 Methyl 3 oxopropanoyl CoA pyruvate carboxyltransferase (PYRCT)
   (S)-methylmalonyl-CoA(5-) + Pyruvate <=> Oxaloacetate + Propanoyl-CoA  (cytosol)
   Genes: WP_013643212.1 or SGGBAA2069_RS06910

7. Malonyl CoA pyruvate carboxytransferase (MALCOAPYRCT)
   Malonyl-CoA + Pyruvate <=> Acetyl-CoA + Oxaloacetate  (cytosol)
   Genes: WP_013643212.1 or SGGBAA2069_RS06910

8. Acetoacetyl Coenzyme A:Acetate Coa-Transferase (AACOAT), EC 6.2.1.16
   Acetoacetate + ATP + CoA => Acetoacetyl-CoA + AMP + Diphosphate  (cytosol)
   Genes: unknown gene and (SGGBAA2069_RS09595 or SGGBAA2069_RS09600)

9. ATP:branched-chain-fatty-acid 1-phosphotransferase (BFAPT)
   ATP + H+ + Isobutyrate, 2-Methylpropanoate <=> 2-Methylpropanoyl phosphate + ADP  (cytosol)
   Genes: FOC63_RS05650

10. 3-Oxopropanoate:NADP+ oxidoreductase (decarboxylating, CoA-acetylating) (MMSAD5)
   CoA + 3-oxopropanoate + NADP+ <=> H+ + Malonyl-CoA + NADPH  (cytosol)
   Genes: FOC63_RS09875 or SGGBAA2069_RS05785

Genes: FOC63_RS09955, SGGBAA2069_RS10160, WP_012962118.1, WP_012962527.1, SGGBAA2069_RS06985, SGGBAA2069_RS05865, SGGBAA2069_RS09595, SGGBAA2069_RS09600, FOC63_RS05650, WP_013643212.1, SGGBAA2069_RS06910, FOC63_RS09875, SGGBAA2069_RS05785, SGGBAA2069_RS09735, SGGBAA2069_RS00795, FOC63_RS04630, FOC63_RS09790, SGGBAA2069_RS05265, pta